A KEGG organism pathway
Organism: Peribacillus psychrosaccharolyticus (Prokaryotes > Bacteria > Bacilli > Peribacillus)
Genes are placed on KEGG's reference pathway by orthology. The organism may not use every step.

## Reactions
- Digalactosylceramide => Galactosylceramide. Digalactosylceramide + H2O <=> Galactosylceramide + D-Galactose (R04019, EC 3.2.1.22). Catalysed by alpha-galactosidase: I6J18_08825; alpha-galactosidase: I6J18_05240.
- alpha-D-Galactosyl-(1->4)-beta-D-galactosyl-(1->4)-beta-D-glucosyl-(1<->1)-ceramide => Lactosylceramide. alpha-D-Galactosyl-(1->4)-beta-D-galactosyl-(1->4)-beta-D-glucosyl-(1<->1)-ceramide + H2O <=> D-Galactose + Lactosylceramide (R03618, EC 3.2.1.22). Catalysed by alpha-galactosidase: I6J18_08825; alpha-galactosidase: I6J18_05240.

Name of this pathway: Sphingolipid metabolism - Peribacillus psychrosaccharolyticus
KEGG pathway ppsr00600
Class: Metabolism > Lipid metabolism
